One subsystem of EMBL GEMs Glycomyces harbinensis CGMCC 4 3516, a genome-scale metabolic model of Glycomyces harbinensis CGMCC 4 3516: 11 reactions and 7 genes.
The model file names no subsystems; reactions are grouped by the subsystem or pathway that their identifiers have in BiGG, VMH, KEGG or MetaCyc, so a group may be only a fragment of its pathway.

1. N-Acetylneuraminate pyruvate-lyase, EC 2.5.1.56
   N-Acetyl-D-mannosamine + H2O + Phosphoenolpyruvate → N-Acetylneuraminate + Phosphate  (cytosol)

2. Murein D,D-carboxypeptidase (murein5p3p) (periplasm), EC 3.4.16.4
   H2O + Two linked disacharide pentapeptide and tripeptide murein units (uncrosslinked, middle of chain) → D-Alanine + Two linked disacharide tetrapeptide and tripeptide murein units (uncrosslinked, middle of chain)  (periplasm)
   Genes: WP_091037050.1 or WP_091040160.1

3. Murein polymerizing transglycosylase
   2 Undecaprenyl-diphospho-N-acetylmuramoyl-(N-acetylglucosamine)-L-ala-D-glu-meso-2,6-diaminopimeloyl-D-ala-D-ala [cytosol] → 2 H+ [cytosol] + 2 Undecaprenyl diphosphate [cytosol] + Two linked disacharide pentapeptide murein units (uncrosslinked, middle of chain) [periplasm]
   Genes: WP_091034357.1 or WP_091040006.1 or WP_091040265.1 or (WP_091038333.1 and WP_091040265.1)

4. Murein crosslinking transpeptidase 1A:(A2pm->D-ala) (periplasm)
   Two linked disacharide pentapeptide murein units (uncrosslinked, middle of chain) → D-Alanine + Two disacharide linked murein units, pentapeptide crosslinked tetrapeptide (A2pm->D-ala) (middle of chain)  (periplasm)
   Genes: WP_091028847.1 or WP_091040265.1

5. Murein D,D-carboxypeptidase (murein5px4p) (periplasm), EC 3.4.16.4
   H2O + Two disacharide linked murein units, pentapeptide crosslinked tetrapeptide (A2pm->D-ala) (middle of chain) → D-Alanine + Two disacharide linked murein units, tetrapeptide corsslinked tetrapeptide (A2pm->D-ala) (middle of chain)  (periplasm)
   Genes: WP_091037050.1 or WP_091040160.1

6. Murein crosslinking transpeptidase 1B:(A2pm->A2pm) (periplasm)
   Two linked disacharide pentapeptide murein units (uncrosslinked, middle of chain) → D-Alanyl-D-alanine + Two disacharide linked murein units, pentapeptide corsslinked tripeptide (A2pm->A2pm) (middle of chain)  (periplasm)
   Genes: WP_091028847.1 or WP_091040265.1

7. Murein D,D-carboxypeptidase (murein5p5p) (periplasm), EC 3.4.16.4
   H2O + Two linked disacharide pentapeptide murein units (uncrosslinked, middle of chain) → D-Alanine + Two linked disacharide pentapeptide and tetrapeptide murein units (uncrosslinked, middle of chain)  (periplasm)
   Genes: WP_091037050.1 or WP_091040160.1

8. Murein D,D-carboxypeptidase (murein5p4p) (periplasm), EC 3.4.16.4
   H2O + Two linked disacharide pentapeptide and tetrapeptide murein units (uncrosslinked, middle of chain) → D-Alanine + Two linked disacharide tetrapeptide murein units (uncrosslinked, middle of chain)  (periplasm)
   Genes: WP_091037050.1 or WP_091040160.1

9. Murein polymerizing transglycosylase 2 (three linked units)
   Undecaprenyl-diphospho-N-acetylmuramoyl-(N-acetylglucosamine)-L-ala-D-glu-meso-2,6-diaminopimeloyl-D-ala-D-ala [cytosol] + Two linked disacharide pentapeptide murein units (uncrosslinked, middle of chain) [periplasm] → H+ [cytosol] + Undecaprenyl diphosphate [cytosol] + Three linked disacharide pentapeptide murein units (uncrosslinked, middle of chain) [periplasm]
   Genes: WP_091040265.1 or (WP_091038333.1 and WP_091040265.1)

10. Murein crosslinking transpeptidase 1A:(A2pm->D-ala) (periplasm)
   Three linked disacharide pentapeptide murein units (uncrosslinked, middle of chain) → 2 D-Alanine + Three disacharide linked murein units (pentapeptide crosslinked tetrapeptide (A2pm->D-ala) tetrapeptide corsslinked tetrapeptide (A2pm->D-ala)) (middle of chain)  (periplasm)
   Genes: WP_091028847.1 or WP_091040265.1

11. Murein D,D-carboxypeptidase (murein5px4px4p) (periplasm), EC 3.4.16.4
   H2O + Three disacharide linked murein units (pentapeptide crosslinked tetrapeptide (A2pm->D-ala) tetrapeptide corsslinked tetrapeptide (A2pm->D-ala)) (middle of chain) → D-Alanine + Three disacharide linked murein units (tetrapeptide crosslinked tetrapeptide (A2pm->D-ala) & tetrapeptide corsslinked tetrapeptide (A2pm->D-ala)) (middle of chain)  (periplasm)
   Genes: WP_091037050.1 or WP_091040160.1

Subsystem: Murein Biosynthesis